A KEGG organism pathway
Organism: Macrococcus equipercicus (Prokaryotes > Bacteria > Bacilli > Macrococcus)
Derived from the reference map by orthology, which does not show that the pathway is active here.
Only part of this genome's gene assignments is listed here.

Interactions and regulation (reference wiring, genes placed by orthology):
  Orthophosphate is linked to KFV11_07660 [phoR] (relation type not given).
  Oxygen is linked to KFV11_06270 [resE] (relation type not given).

Genes:
  KFV11_07710: NAD-dependent malic enzyme [K00027; EC 1.1.1.38]
  KFV11_03945: cytochrome ubiquinol oxidase subunit I [K00425; EC 7.1.1.7]
  KFV11_03950: cytochrome d ubiquinol oxidase subunit II [K00426; EC 7.1.1.7]
  KFV11_00845: thiolase family protein [K00626; EC 2.3.1.9]
  KFV11_10135: acetyl-CoA C-acetyltransferase [K00626; EC 2.3.1.9]
  KFV11_03055: alkaline phosphatase [K01077; EC 3.1.3.1]
  wecB (KFV11_10025): UDP-N-acetylglucosamine 2-epimerase (non-hydrolyzing) [K01791; EC 5.1.3.14]
  glnA (KFV11_05115): type I glutamate--ammonia ligase [K01915; EC 6.3.1.2]
  KFV11_04095: heme A synthase [K02259; EC 1.17.99.9]
  dnaA (KFV11_00005): chromosomal replication initiator protein [K02313]
  KFV11_03770: nucleotide sugar dehydrogenase [K02472; EC 1.1.1.336]
  KFV11_10285: nucleotide sugar dehydrogenase [K02472; EC 1.1.1.336]
  dltA (KFV11_03245): D-alanine--poly(phosphoribitol) ligase subunit DltA [K03367; EC 6.1.1.13]
  dltB (KFV11_03250): D-alanyl-lipoteichoic acid biosynthesis protein DltB [K03739]
  dltD (KFV11_03260): D-alanine transfer protein [K03740]
  KFV11_03700: serine protease [K04771; EC 3.4.21.107]
  KFV11_09350: M15 family metallopeptidase [K07260; EC 3.4.17.14]
  KFV11_07660: PAS domain-containing protein [K07636; EC 2.7.13.3]
  KFV11_06270: HAMP domain-containing protein [K07651; EC 2.7.13.3]
  walK (KFV11_00115): cell wall metabolism sensor histidine kinase WalK [K07652; EC 2.7.13.3]
  KFV11_09195: sensor histidine kinase [K07681; EC 2.7.13.3]
  KFV11_00915: fatty acid desaturase [K10255; EC 1.14.19.23, 1.14.19.45]
  dltC (KFV11_03255): D-alanine--poly(phosphoribitol) ligase subunit DltC [K14188; EC 6.1.1.13]
  mprF (KFV11_00610): bifunctional lysylphosphatidylglycerol flippase/synthetase MprF [K14205; EC 2.3.2.3]
  KFV11_05900: HAMP domain-containing protein [K18940; EC 2.7.13.3]
  KFV11_05385: sensor histidine kinase [K19081; EC 2.7.13.3]

Name of this pathway: Two-component system - Macrococcus equipercicus
KEGG pathway mequ02020
Class: Environmental Information Processing > Signal transduction
